Organism: Homo sapiens
Evidence: text mining, prediction, high-throughput screens or automatic expansion of pathway diagrams; not curated as such by hand

Text-mined or predicted regulation:
Transcription factors without a cited paper, each regulates transcription of [this gene product]: CEBPA, EGR1, FOS [PAZAR, DoRothEA confidence D]

Intercellular roles and location: transmembrane

Target: TMEM215
Identifier: Q68D42
Protein name: Transmembrane protein 215